Lysine biosynthesis in Emergencia timonensis CE91-St48

Genome GCF_022845775.1 (Clostridia); 10 of 12 orthologous groups present.

- MetL1, Aspartate kinase (COG0527; EC 2.7.2.4): MWM00_RS03760 (WP_118336411.1, 437 aa), MWM00_RS12975 (WP_118333817.1, 754 aa), MWM00_RS14310 (WP_118333649.1, 398 aa)
  L-aspartate + ATP = 4-phospho-L-aspartate + ADP
- Asd, Aspartate-semialdehyde dehydrogenase (COG0136; EC 1.2.1.11): MWM00_RS09275 (WP_067542078.1, 364 aa)
  L-aspartate 4-semialdehyde + phosphate + NADP(+) = 4-phospho-L-aspartate + NADPH + H(+)
- DapA, 4-hydroxy-tetrahydrodipicolinate synthase (COG0329; EC 4.3.3.7): MWM00_RS09265 (WP_067542084.1, 293 aa), MWM00_RS17445 (WP_067532314.1, 295 aa)
  L-aspartate 4-semialdehyde + pyruvate = (2S,4S)-4-hydroxy-2,3,4,5-tetrahydrodipicolinate + H2O + H(+)
- DapB, 4-hydroxy-tetrahydrodipicolinate reductase (COG0289; EC 1.17.1.8): MWM00_RS03035 (WP_227142404.1, 240 aa), MWM00_RS12290 (WP_067540936.1, 237 aa), MWM00_RS17440 (WP_118336283.1, 236 aa)
  (1) (S)-2,3,4,5-tetrahydrodipicolinate + NAD(+) + H2O = (2S,4S)-4-hydroxy-2,3,4,5-tetrahydrodipicolinate + NADH + H(+). (2) (S)-2,3,4,5-tetrahydrodipicolinate + NADP(+) + H2O = (2S,4S)-4-hydroxy-2,3,4,5-tetrahydrodipicolinate + NADPH + H(+)
- DapD, Tetrahydrodipicolinate N-succinyltransferase (COG2171; EC 2.3.1.117): MWM00_RS17435 (WP_074038049.1, 238 aa)
  (S)-2,3,4,5-tetrahydrodipicolinate + succinyl-CoA + H2O = (S)-2-succinylamino-6-oxoheptanedioate + CoA
- AbgB, N-acetyldiaminopimelate deacetylase (COG1473; EC 3.5.1.47): MWM00_RS00065 (WP_118335697.1, 394 aa), MWM00_RS00820 (WP_118335828.1, 391 aa), MWM00_RS00840 (WP_118335831.1, 402 aa), MWM00_RS01255 (WP_118335856.1, 409 aa), MWM00_RS01260 (WP_227142415.1, 409 aa), MWM00_RS04470 (WP_067536254.1, 395 aa), MWM00_RS05860 (WP_118336102.1, 427 aa), MWM00_RS05980 (WP_118336089.1, 385 aa), MWM00_RS06785 (WP_118335979.1, 425 aa), MWM00_RS08110 (WP_118335171.1, 395 aa), MWM00_RS08120 (WP_118335545.1, 389 aa), MWM00_RS08715 (WP_118335069.1, 398 aa), MWM00_RS09060 (WP_118335007.1, 376 aa), MWM00_RS10050 (WP_118334751.1, 390 aa), MWM00_RS10525 (WP_118334595.1, 444 aa), MWM00_RS10540 (WP_182435503.1, 448 aa), MWM00_RS10560 (WP_244393878.1, 191 aa), MWM00_RS10565 (WP_244384120.1, 203 aa), MWM00_RS12520 (WP_118333878.1, 389 aa), MWM00_RS13665 (WP_118333739.1, 390 aa), MWM00_RS13780 (WP_067540186.1, 388 aa), MWM00_RS16955 (WP_118333063.1, 393 aa), MWM00_RS17450 (WP_118336284.1, 367 aa), MWM00_RS17645 (WP_118336314.1, 390 aa), MWM00_RS18105 (WP_182435618.1, 397 aa), MWM00_RS19855 (WP_118336628.1, 391 aa), MWM00_RS20060 (WP_182435552.1, 399 aa), MWM00_RS20085 (WP_118335626.1, 405 aa)
  N-acetyl-(2S,6S)-2,6-diaminopimelate + H2O = (2S,6S)-2,6-diaminopimelate + acetate
- DapF, Diaminopimelate epimerase (COG0253; EC 5.1.1.7): MWM00_RS15095 (WP_118333492.1, 263 aa), MWM00_RS20010 (WP_118335600.1, 277 aa)
  (2S,6S)-2,6-diaminopimelate = meso-2,6-diaminopimelate
- LysA, Diaminopimelate decarboxylase (COG0019; EC 4.1.1.20): MWM00_RS11820 (WP_118334076.1, 660 aa), MWM00_RS20015 (WP_118335602.1, 426 aa)
  meso-2,6-diaminopimelate + H(+) = L-lysine + CO2
- ARO8, 2-aminoadipate aminotransferase (COG1167; EC 2.6.1.39): MWM00_RS02665 (WP_182435653.1, 460 aa), MWM00_RS04015 (WP_118336678.1, 496 aa), MWM00_RS04260 (WP_118336246.1, 408 aa), MWM00_RS05025 (WP_118336151.1, 479 aa), MWM00_RS05855 (WP_067537208.1, 492 aa), MWM00_RS06780 (WP_118335980.1, 496 aa), MWM00_RS17690 (WP_067532418.1, 484 aa), MWM00_RS18685 (WP_118336727.1, 494 aa)
  L-2-aminoadipate + 2-oxoglutarate = 2-oxoadipate + L-glutamate
- LysX, LysW-2-aminoadipate ligase (COG0189; EC 6.3.2.43): MWM00_RS11980 (WP_182435471.1, 402 aa)
  [amino-group carrier protein]-C-terminal-L-glutamate + L-2-aminoadipate + ATP = [amino-group carrier protein]-C-terminal-N-(1,4-dicarboxybutan-1-yl)-L-glutamine + ADP + phosphate + H(+)
Not found in this genome: Lys2b (COG3320), Saccharopine reductase (COG1748)
